Organism: Phormidium nigroviride PCC 7112. Proteins placed by automatic annotation (unreviewed entries).

Sub-pathway: isocitrate from oxaloacetate
Step 1 of 2: citrate synthase (unknown stereospecificity) (EC 2.3.3.16); citrate (Si)-synthase (EC 2.3.3.1). Genes: Osc7112_2264 (K9VHK7)
  oxaloacetate + acetyl-CoA + H2O = citrate + CoA + H(+) [RHEA:16845]
Step 2 of 2: aconitate hydratase (EC 4.2.1.3); 2-methylisocitrate dehydratase (EC 4.2.1.99). Genes: Osc7112_4591 (K9VNS7)
  citrate = D-threo-isocitrate [RHEA:10336]
  (2S,3R)-3-hydroxybutane-1,2,3-tricarboxylate = 2-methyl-cis-aconitate + H2O [RHEA:17941]

Pathway: tricarboxylic acid cycle (carbohydrate metabolism) in Phormidium nigroviride PCC 7112.
